Propanoate metabolism in Blautia massiliensis (metagenomic species pangenome msp_0141)
Subsystem of Gut microbiome atlas model msp_0141, a genome-scale metabolic model of Blautia massiliensis (metagenomic species pangenome msp_0141). It holds 12 reactions.
The model file names no subsystems; reactions are grouped by the subsystem or pathway that their identifiers have in BiGG, VMH, KEGG or MetaCyc, so a group may be only a fragment of its pathway.

1. 3-Oxopropanoate:NADP+ oxidoreductase (decarboxylating,, EC 1.2.1.18
   NADP + CoA + 3-Oxopropanoate => NADPH + H+ + Malonyl-CoA  (cytosol)

2. Propinol adenylate:CoA ligase (AMP-forming), EC 6.2.1.1, 6.2.1.17
   CoA + Propionyladenylate => AMP + Propionyl-CoA  (cytosol)

3. acetyl-CoA:phosphate acetyltransferase, EC 2.3.1.8
   Phosphate + H+ + Propionyl-CoA <=> CoA + Propionyl phosphate  (cytosol)

4. ATP:acetate phosphotransferase, EC 2.7.2.1, 2.7.2.15
   ADP + Propionyl phosphate => ATP + H+ + Propionate  (cytosol)

5. 2-Hydroxybutyrate:NAD+ oxidoreductase, EC 1.1.1.27
   NADH + H+ + 2-Oxobutyrate => NAD + 2-Hydroxybutyrate  (cytosol)

6. Glycerone-phosphate phospho-lyase, EC 4.2.3.3
   Glycerone-phosphate => Phosphate + H+ + 2-Oxopropanal  (cytosol)

7. Propanoate:CoA ligase (AMP-forming), EC 6.2.1.1, 6.2.1.17
   PPi + Propionyladenylate => ATP + H+ + Propionate  (cytosol)

8. Propane-1,2-diol:NAD+ oxidoreductase, EC 1.1.1.77
   NADH + H+ + L-Lactaldehyde => NAD + 1,2-Propanediol  (cytosol)

9. Propane-1,3-diol:NAD+ 1-oxidoreductase, EC 1.1.1.202
   NADH + H+ + Propanal => NAD + Optal  (cytosol)

10. Lactoyl-CoA hydro-lyase, EC 4.2.1.54
   Lactoyl-CoA <=> H2O + Acrylyl-CoA  (cytosol)

11. 3-Oxopropanoate:NAD+ oxidoreductase (decarboxylating,, EC 1.2.1.18
   NAD + CoA + 3-Oxo-2-methylpropanoate => NADH + H+ + L-methylmalonyl-CoA  (cytosol)

12. Acetyl-CoA:formate C-acetyltransferase, EC 2.3.1.54
   CoA + 2-Oxobutyrate => Formate + Propionyl-CoA  (cytosol)